Pathway: Chloroalkane and chloroalkene degradation - Vibrio kanaloae
KEGG pathway vka00625
Organism: Vibrio kanaloae (Prokaryotes > Bacteria > other Gammaproteobacteria > Vibrio)
Derived from the reference map by orthology, which does not show that the pathway is active here.
Class: Metabolism > Xenobiotics biodegradation and metabolism

## Reactions
  trans-3-Chloro-2-propene-1-ol => trans-3-Chloroallyl aldehyde. trans-3-Chloro-2-propene-1-ol + NAD+ <=> trans-3-Chloroallyl aldehyde + NADH + H+ (R05233, EC 1.1.1.1). Catalysed by S-(hydroxymethyl)glutathione dehydrogenase / alcohol dehydrogenase: BTD91_16330; acetaldehyde dehydrogenase / alcohol dehydrogenase: adhE (BTD91_01765); alcohol dehydrogenase: yiaY (BTD91_14980).
  cis-3-Chloro-2-propene-1-ol => cis-3-Chloroallyl aldehyde. cis-3-Chloro-2-propene-1-ol + NAD+ <=> cis-3-Chloroallyl aldehyde + NADH + H+ (R05234, EC 1.1.1.1). Catalysed by S-(hydroxymethyl)glutathione dehydrogenase / alcohol dehydrogenase: BTD91_16330; acetaldehyde dehydrogenase / alcohol dehydrogenase: adhE; alcohol dehydrogenase: yiaY.
